Organism: Thryothorus ludovicianus. Proteins placed by automatic annotation (unreviewed entries).

Sub-pathway: N-formimidoyl-L-glutamate from L-histidine
Step 1 of 3: histidine ammonia-lyase (EC 4.3.1.3). Genes: Hal (THRLUD_R12733, A0A7K7YBX9)
  L-histidine = trans-urocanate + NH4(+) [RHEA:21232]
Step 3 of 3: imidazolonepropionase (EC 3.5.2.7). Genes: Amdhd1 (THRLUD_R02851, A0A7K7YC23)
  4-imidazolone-5-propanoate + H2O = N-formimidoyl-L-glutamate [RHEA:23660]

Not placed at a step:
Other members. Genes: Ftcd (THRLUD_R04301, A0A7K7YP66)

Pathway: L-histidine degradation into L-glutamate (amino-acid degradation) in Thryothorus ludovicianus.
